Organism: Trifolium pratense
Source: MapMan bin assignment (PLAZA 5.0)

Protein kinase component (7):
TPR.G1539, TPR.G25154, TPR.G29076, TPR.G3518, TPR.G35708, TPR.G3778, TPR.G9209

NDR-activator component (2):
TPR.G29129 TPR.G28582

Protein kinase component (1):
TPR.G23717

Scaffold component (3):
TPR.G18043, TPR.G30454, TPR.G5936

Scaffold component (1):
TPR.G15949

MapMan bin: Multi-process regulation > RAM (Regulation of Ace2 and Morphogenesis) signalling
Identifier: 27.12
Parent bin: Multi-process regulation
Child terms with annotated genes: Multi-process regulation > RAM (Regulation of Ace2 and Morphogenesis) signalling > protein kinase component (NDR) (7); Multi-process regulation > RAM (Regulation of Ace2 and Morphogenesis) signalling > NDR-activator component (MOB1/2) (2); Multi-process regulation > RAM (Regulation of Ace2 and Morphogenesis) signalling > protein kinase component (SIK1) (1); Multi-process regulation > RAM (Regulation of Ace2 and Morphogenesis) signalling > scaffold component (MO25) (3); Multi-process regulation > RAM (Regulation of Ace2 and Morphogenesis) signalling > scaffold component (FRY) (1)
